OAZ1: predicted functional interactions
Reactome functional interaction network. Organism: Homo sapiens.

- OAZ1 has a predicted functional interaction (classifier score) with AZIN2 (0.94), OAZ2 (0.93).